Organism: Blautia hansenii DSM 20583. Proteins placed by automatic annotation (unreviewed entries).

Sub-pathway: N(1)-(5-phospho-D-ribosyl)glycinamide from 5-phospho-alpha-D-ribose 1-diphosphate
Step 1 of 2: amidophosphoribosyltransferase (EC 2.4.2.14). Genes: purF (BLAHAN_04149, C9L461), BLAHAN_06773 (C9LBG5)
  5-phospho-beta-D-ribosylamine + L-glutamate + diphosphate = 5-phospho-alpha-D-ribose 1-diphosphate + L-glutamine + H2O [RHEA:14905]
Step 2 of 2: phosphoribosylamine--glycine ligase (EC 6.3.4.13). Genes: purD (BLAHAN_06214, C9L9X4)
  5-phospho-beta-D-ribosylamine + glycine + ATP = N(1)-(5-phospho-beta-D-ribosyl)glycinamide + ADP + phosphate + H(+) [RHEA:17453]

Sub-pathway: N(2)-formyl-N(1)-(5-phospho-D-ribosyl)glycinamide from N(1)-(5-phospho-D-ribosyl)glycinamide (10-formyl THF route)
Step 1 of 1: phosphoribosylglycinamide formyltransferase 1 (EC 2.1.2.2). Genes: purN (BLAHAN_06215, C9L9X5)
  N(1)-(5-phospho-beta-D-ribosyl)glycinamide + (6R)-10-formyltetrahydrofolate = N(2)-formyl-N(1)-(5-phospho-beta-D-ribosyl)glycinamide + (6S)-5,6,7,8-tetrahydrofolate + H(+) [RHEA:15053]

Sub-pathway: 5-amino-1-(5-phospho-D-ribosyl)imidazole from N(2)-formyl-N(1)-(5-phospho-D-ribosyl)glycinamide
Step 2 of 2: phosphoribosylformylglycinamidine cyclo-ligase (EC 6.3.3.1). Genes: purM (BLAHAN_06216, C9L9X6)
  2-formamido-N(1)-(5-O-phospho-beta-D-ribosyl)acetamidine + ATP = 5-amino-1-(5-phospho-beta-D-ribosyl)imidazole + ADP + phosphate + H(+) [RHEA:23032]

Sub-pathway: 5-amino-1-(5-phospho-D-ribosyl)imidazole-4-carboxylate from 5-amino-1-(5-phospho-D-ribosyl)imidazole (N5-CAIR route)
Step 2 of 2: 5-(carboxyamino)imidazole ribonucleotide mutase (EC 5.4.99.18). Genes: purE (BLAHAN_06217, C9L9X7)
  5-carboxyamino-1-(5-phospho-D-ribosyl)imidazole + H(+) = 5-amino-1-(5-phospho-D-ribosyl)imidazole-4-carboxylate [RHEA:13193]

Sub-pathway: 5-amino-1-(5-phospho-D-ribosyl)imidazole-4-carboxamide from 5-amino-1-(5-phospho-D-ribosyl)imidazole-4-carboxylate
Step 1 of 2: phosphoribosylaminoimidazolesuccinocarboxamide synthase (EC 6.3.2.6). Genes: purC (BLAHAN_06312, C9LA63)
  5-amino-1-(5-phospho-D-ribosyl)imidazole-4-carboxylate + L-aspartate + ATP = (2S)-2-[5-amino-1-(5-phospho-beta-D-ribosyl)imidazole-4-carboxamido]succinate + ADP + phosphate + 2 H(+) [RHEA:22628]
Step 2 of 2: adenylosuccinate lyase (EC 4.3.2.2). Genes: purB (BLAHAN_06307, C9LA58)
  N(6)-(1,2-dicarboxyethyl)-AMP = fumarate + AMP [RHEA:16853]
  (2S)-2-[5-amino-1-(5-phospho-beta-D-ribosyl)imidazole-4-carboxamido]succinate = 5-amino-1-(5-phospho-beta-D-ribosyl)imidazole-4-carboxamide + fumarate [RHEA:23920]

Pathway: IMP biosynthesis via de novo pathway (purine metabolism) in Blautia hansenii DSM 20583.
